AGORA2 Serratia marcescens subsp marcescens Db11: Peptide metabolism
Organism: Serratia marcescens subsp marcescens Db11
18 reactions and 7 genes.

1. Hydrolysis of L-alanyl-L-aspartate, EC 3.4.11.23
   L-alanyl-L-aspartate + H2O ⇌ L-alanine + L-aspartate  (cytosol)
   Genes: (g.245248.CDS.3439 or g.245248.CDS.691) or g.245248.CDS.4397 or g.245248.CDS.1464 or g.245248.CDS.261 or g.245248.CDS.816 or g.245248.CDS.2389 or g.245248.CDS.816
   MetaNetX MNXR63966

2. Hydrolysis of L-alanyl-L-glutamine, EC 3.4.11.23
   L-alanyl-L-glutamine + H2O ⇌ L-alanine + L-glutamine  (cytosol)
   Genes: (g.245248.CDS.3439 or g.245248.CDS.691) or g.245248.CDS.4397 or g.245248.CDS.1464 or g.245248.CDS.261 or g.245248.CDS.816 or g.245248.CDS.2389 or g.245248.CDS.816
   MetaNetX MNXR63967

3. Hydrolysis of L-alanyl-L-glutamate, EC 3.4.11.23
   L-alanyl-L-glutamate + H2O ⇌ L-alanine + L-glutamate  (cytosol)
   Genes: (g.245248.CDS.691 or g.245248.CDS.3439) or g.245248.CDS.4397 or g.245248.CDS.1464 or g.245248.CDS.261 or g.245248.CDS.816 or g.245248.CDS.2389 or g.245248.CDS.816
   MetaNetX MNXR46338

4. Hydrolysis of L-alanylglycine, EC 3.4.11.23
   L-alanylglycine + H2O ⇌ L-alanine + Glycine  (cytosol)
   Genes: (g.245248.CDS.3439 or g.245248.CDS.691) or g.245248.CDS.4397 or g.245248.CDS.1464 or g.245248.CDS.261 or g.245248.CDS.816 or g.245248.CDS.2389 or g.245248.CDS.816
   MetaNetX MNXR63968

5. Hydrolysis of L-alanyl-L-histidine, EC 3.4.11.23
   L-alanyl-L-histidine + H2O ⇌ L-alanine + L-histidine  (cytosol)
   Genes: (g.245248.CDS.3439 or g.245248.CDS.691) or g.245248.CDS.4397 or g.245248.CDS.1464 or g.245248.CDS.261 or g.245248.CDS.816 or g.245248.CDS.2389 or g.245248.CDS.816
   MetaNetX MNXR63969

6. Hydrolysis of L-alanyl-L-leucine, EC 3.4.11.23
   L-alanyl-L-leucine + H2O ⇌ L-alanine + L-leucine  (cytosol)
   Genes: (g.245248.CDS.691 or g.245248.CDS.3439) or g.245248.CDS.4397 or g.245248.CDS.1464 or g.245248.CDS.261 or g.245248.CDS.816 or g.245248.CDS.2389 or g.245248.CDS.816
   MetaNetX MNXR14387

7. Hydrolysis of L-alanyl-L-threonine, EC 3.4.11.23
   L-alanyl-L-threonine + H2O ⇌ L-alanine + L-threonine  (cytosol)
   Genes: (g.245248.CDS.691 or g.245248.CDS.3439) or g.245248.CDS.4397 or g.245248.CDS.1464 or g.245248.CDS.261 or g.245248.CDS.816 or g.245248.CDS.2389 or g.245248.CDS.816
   MetaNetX MNXR80879

8. Hydrolysis of L-methionyl-L-alanine, EC 3.4.11.23
   H2O + L-methionyl-L-alanine ⇌ L-alanine + L-methionine  (cytosol)
   Genes: (g.245248.CDS.3439 or g.245248.CDS.691) or g.245248.CDS.4397 or g.245248.CDS.1464 or g.245248.CDS.261 or g.245248.CDS.816 or g.245248.CDS.2389 or g.245248.CDS.816
   MetaNetX MNXR80876

9. Hydrolysis of Glycyl-L-methionine, EC 3.4.11.23
   Glycyl-L-methionine + H2O ⇌ Glycine + L-methionine  (cytosol)
   Genes: (g.245248.CDS.3439 or g.245248.CDS.691) or g.245248.CDS.4397 or g.245248.CDS.1464 or g.245248.CDS.261 or g.245248.CDS.816 or g.245248.CDS.2389 or g.245248.CDS.816
   MetaNetX MNXR63965

10. Hydrolysis of Glycyl-L-asparagine, EC 3.4.11.23
   Glycyl-L-asparagine + H2O ⇌ L-asparagine + Glycine  (cytosol)
   Genes: (g.245248.CDS.691 or g.245248.CDS.3439) or g.245248.CDS.4397 or g.245248.CDS.1464 or g.245248.CDS.261 or g.245248.CDS.816 or g.245248.CDS.2389 or g.245248.CDS.816
   MetaNetX MNXR63971

11. Hydrolysis of Glycyl-L-aspartate, EC 3.4.11.23
   Glycyl-L-aspartate + H2O ⇌ L-aspartate + Glycine  (cytosol)
   Genes: (g.245248.CDS.3439 or g.245248.CDS.691) or g.245248.CDS.4397 or g.245248.CDS.1464 or g.245248.CDS.261 or g.245248.CDS.816 or g.245248.CDS.2389 or g.245248.CDS.816
   MetaNetX MNXR63975

12. Hydrolysis of Glycyl-L-glutamine, EC 3.4.11.23
   Glycyl-L-glutamine + H2O ⇌ L-glutamine + Glycine  (cytosol)
   Genes: (g.245248.CDS.3439 or g.245248.CDS.691) or g.245248.CDS.4397 or g.245248.CDS.1464 or g.245248.CDS.261 or g.245248.CDS.816 or g.245248.CDS.2389 or g.245248.CDS.816
   MetaNetX MNXR63972

13. Hydrolysis of Glycyl-L-glutamate, EC 3.4.11.23
   Glycyl-L-glutamate + H2O ⇌ L-glutamate + Glycine  (cytosol)
   Genes: (g.245248.CDS.691 or g.245248.CDS.3439) or g.245248.CDS.4397 or g.245248.CDS.1464 or g.245248.CDS.261 or g.245248.CDS.816 or g.245248.CDS.2389 or g.245248.CDS.816
   MetaNetX MNXR63973

14. Hydrolysis of Glycylleucine, EC 3.4.11.2
   Glycylleucine + H2O ⇌ Glycine + L-leucine  (cytosol)
   Genes: (g.245248.CDS.691 or g.245248.CDS.3439) or g.245248.CDS.4397 or g.245248.CDS.1464 or g.245248.CDS.261 or g.245248.CDS.816 or g.245248.CDS.2389 or g.245248.CDS.816
   MetaNetX MNXR100349

15. Hydrolysis of Glycylphenylalanine, EC 3.4.11.2
   Glycylphenylalanine + H2O ⇌ Glycine + L-phenylalanine  (cytosol)
   Genes: (g.245248.CDS.3439 or g.245248.CDS.691) or g.245248.CDS.4397 or g.245248.CDS.1464 or g.245248.CDS.261 or g.245248.CDS.816 or g.245248.CDS.2389 or g.245248.CDS.816
   MetaNetX MNXR100357

16. Hydrolysis of Prolylglycine, EC 3.4.13.18
   Glycylproline + H2O ⇌ Glycine + L-proline  (cytosol)
   Genes: (g.245248.CDS.3439 or g.245248.CDS.691) or g.245248.CDS.4397 or g.245248.CDS.1464 or g.245248.CDS.261 or g.245248.CDS.816 or g.245248.CDS.2389 or g.245248.CDS.816
   MetaNetX MNXR100360

17. Hydrolysis of Glycyl-L-tyrosine, EC 3.4.11.23
   Glycyl-L-tyrosine + H2O ⇌ Glycine + L-tyrosine  (cytosol)
   Genes: (g.245248.CDS.691 or g.245248.CDS.3439) or g.245248.CDS.4397 or g.245248.CDS.1464 or g.245248.CDS.261 or g.245248.CDS.816 or g.245248.CDS.2389 or g.245248.CDS.816
   MetaNetX MNXR29607

18. Gly-Cys aminopeptidase
   Gly-Cys + H2O → L-cysteine + Glycine  (cytosol)
   Genes: (g.245248.CDS.3439 or g.245248.CDS.691) or g.245248.CDS.4397 or g.245248.CDS.1464 or g.245248.CDS.261 or g.245248.CDS.816 or g.245248.CDS.2389 or g.245248.CDS.816
   MetaNetX MNXR29604